# One carbon pool by folate - Turicibacter sp. H121
KEGG pathway tur00670
Organism: Turicibacter sp. H121 (Prokaryotes > Bacteria > other Bacillota > Turicibacter)
The steps and any description are KEGG's general ones. This genome's genes are matched to them by orthology.
Class: Metabolism > Metabolism of cofactors and vitamins

## C1-unit interconversion, prokaryotes (module M00140, complete in this genome)
1) Tetrahydrofolate <=> 5,10-Methylenetetrahydrofolate. 5,10-Methylenetetrahydrofolate + Glycine + H2O <=> Tetrahydrofolate + L-Serine (R00945, EC 2.1.2.1). Catalysed by glycine hydroxymethyltransferase: glyA (AT726_06400).
2) 5,10-Methylenetetrahydrofolate <=> 5,10-Methenyltetrahydrofolate. 5,10-Methylenetetrahydrofolate + NADP+ <=> 5,10-Methenyltetrahydrofolate + NADPH (R01220, EC 1.5.1.5). Catalysed by methylenetetrahydrofolate dehydrogenase (NADP+) / methenyltetrahydrofolate cyclohydrolase: AT726_06405.
3) 5,10-Methenyltetrahydrofolate <=> 10-Formyltetrahydrofolate. 5,10-Methenyltetrahydrofolate + H2O <=> 10-Formyltetrahydrofolate + H+ (R01655, EC 3.5.4.9). Catalysed by methylenetetrahydrofolate dehydrogenase (NADP+) / methenyltetrahydrofolate cyclohydrolase: AT726_06405.
4) 10-Formyltetrahydrofolate <=> Tetrahydrofolate. Tetrahydrofolate + Formate + ATP <=> ADP + Orthophosphate + 10-Formyltetrahydrofolate (R00943, EC 6.3.4.3). Catalysed by formate--tetrahydrofolate ligase: AT726_05545.

## Further reactions
  Dihydrofolate <=> Tetrahydrofolate. Tetrahydrofolate + NAD+ <=> Dihydrofolate + NADH + H+ (R00936, EC 1.5.1.3). Catalysed by dihydrofolate reductase: AT726_01775.
  Dihydrofolate <=> Tetrahydrofolate. Tetrahydrofolate + NADP+ <=> Dihydrofolate + NADPH + H+ (R00939, EC 1.5.1.3). Catalysed by dihydrofolate reductase: AT726_01775.
  Folinic acid => 5,10-Methenyltetrahydrofolate. ATP + Folinic acid + H+ <=> ADP + Orthophosphate + 5,10-Methenyltetrahydrofolate (R02301, EC 6.3.3.2). Catalysed by 5-formyltetrahydrofolate cyclo-ligase: AT726_08150.
  5,10-Methenyltetrahydrofolate => Tetrahydrofolate. 5'-Phosphoribosylglycinamide + 5,10-Methenyltetrahydrofolate + H2O <=> 5'-Phosphoribosyl-N-formylglycinamide + Tetrahydrofolate (R04326, EC 2.1.2.2). Catalysed by phosphoribosylglycinamide formyltransferase 1: AT726_05510.
  10-Formyltetrahydrofolate => Tetrahydrofolate. L-Methionyl-tRNA + 10-Formyltetrahydrofolate <=> Tetrahydrofolate + N-Formylmethionyl-tRNA (R03940, EC 2.1.2.9). Catalysed by methionyl-tRNA formyltransferase: AT726_01545.
  10-Formyltetrahydrofolate <=> Tetrahydrofolate. 10-Formyltetrahydrofolate + 5'-Phosphoribosylglycinamide <=> Tetrahydrofolate + 5'-Phosphoribosyl-N-formylglycinamide (R04325, EC 2.1.2.2). Catalysed by phosphoribosylglycinamide formyltransferase 1: AT726_05510.
  10-Formyltetrahydrofolate <=> Tetrahydrofolate. 10-Formyltetrahydrofolate + 1-(5'-Phosphoribosyl)-5-amino-4-imidazolecarboxamide <=> Tetrahydrofolate + 1-(5'-Phosphoribosyl)-5-formamido-4-imidazolecarboxamide (R04560, EC 2.1.2.3). Catalysed by phosphoribosylaminoimidazolecarboxamide formyltransferase / IMP cyclohydrolase: purH (AT726_05505).
  Folate => Tetrahydrofolate. Tetrahydrofolate + 2 NAD+ <=> Folate + 2 NADH + 2 H+ (R00937, EC 1.5.1.3). Catalysed by dihydrofolate reductase: AT726_01775.
  Folate => Tetrahydrofolate. Tetrahydrofolate + 2 NADP+ <=> Folate + 2 NADPH + 2 H+ (R00940, EC 1.5.1.3). Catalysed by dihydrofolate reductase: AT726_01775.
  Folate <=> Dihydrofolate. Dihydrofolate + NAD+ <=> Folate + NADH + H+ (R02235, EC 1.5.1.3). Catalysed by dihydrofolate reductase: AT726_01775.
  Folate <=> Dihydrofolate. Dihydrofolate + NADP+ <=> Folate + NADPH + H+ (R02236, EC 1.5.1.3). Catalysed by dihydrofolate reductase: AT726_01775.

## Modules complete in this genome
  Tetrahydrofolate biosynthesis, GTP => THF (M00126)
  C1-unit interconversion, prokaryotes (M00140)
